Pathway: Protein export - Caenorhabditis elegans (nematode)
KEGG pathway cel03060
Organism: Caenorhabditis elegans (nematode) (Eukaryotes > Animals > other Ecdysozoa > Nematodes)
Genes are placed on KEGG's reference pathway by orthology. The organism may not use every step.
Class: Genetic Information Processing > Folding, sorting and degradation

The protein export is the active transport of proteins from the cytoplasm to the exterior of the cell, or to the periplasmic compartment in Gram-negative bacteria. The sec dependent pathway is the general protein export system that transports newly synthesized proteins into or across the cell membrane. The translocation channel is formed from a conserved trimeric membrane protein complex, called the Sec61/SecY complex. The twin-arginine translocation (Tat) pathway is another protein transport system that transports folded proteins in bacteria, archaea, and chloroplasts. Many Tat systems comprise three functionally different membrane proteins, TatA, TatB, and TatC, but TatA and TatE seem to have overlapping functions, with TatA having by far the more important role.

## Genes
* oxa-1 (CELE_C01A2.3): Membrane insertase YidC/Oxa/ALB C-terminal domain-containing protein [K03217]
* hsp-3 (CELE_C15H9.6): Heat shock 70 kDa protein C [K09490; EC 5.6.1.10]
* C18E9.2 (CELE_C18E9.2): Translocation protein SEC62 [K12275]
* immp-1 (CELE_C24H11.6): Peptidase S26 domain-containing protein [K09647; EC 3.4.21.-]
* spcs-1 (CELE_C34B2.10): Signal peptidase complex subunit 1 [K12946; EC 3.4.-.-]
* srpa-72 (CELE_F08D12.1): Signal recognition particle subunit SRP72 [K03108]
* F21D5.7 (CELE_F21D5.7): Signal recognition particle 54 kDa protein [K03106; EC 3.6.5.4]
* F25G6.8 (CELE_F25G6.8): Signal recognition particle 14 kDa protein [K03104]
* cee-1 (CELE_F26F4.1): Conserved Edge Expressed protein [K23387]
* sec-61.G (CELE_F32D8.6): Protein transport protein Sec61 subunit gamma [K07342]
* F37F2.2 (CELE_F37F2.2): putative signal recognition particle 19 kDa protein [K03105]
* F38A1.8 (CELE_F38A1.8): SRP54-type proteins GTP-binding domain-containing protein [K13431]
* hsp-4 (CELE_F43E2.8): Endoplasmic reticulum chaperone BiP homolog [K09490; EC 5.6.1.10]
* srpa-68 (CELE_F55C5.8): Signal recognition particle subunit SRP68 [K03107]
* spcs-3 (CELE_K12H4.4): Signal peptidase complex subunit 3 [K12948; EC 3.4.-.-]
* tmem-208 (CELE_R05D11.5): Transmembrane protein 208 [K27164]
* sgt-1 (CELE_R05F9.10): SGTA homodimerization domain-containing protein [K16365]
* R186.3 (CELE_R186.3): Signal recognition particle receptor subunit beta [K12272]
* spcs-2 (CELE_Y37D8A.10): Signal peptidase complex subunit 2 [K12947; EC 3.4.-.-]
* sec-61.B (CELE_Y38F2AR.9): Protein transport protein Sec61 subunit beta [K09481]
* sec-11 (CELE_Y54E10BR.5): Signal peptidase complex catalytic subunit SEC11 [K13280; EC 3.4.21.89]
* immp-2 (CELE_Y55F3AM.8): Mitochondrial inner membrane protease subunit 2 [K09648; EC 3.4.21.-]
* sec-61.A (CELE_Y57G11C.15): Translocon Sec61/SecY plug domain-containing protein [K10956]
* dnj-29 (CELE_Y63D3A.6): J domain-containing protein [K09540]
* ZK512.4 (CELE_ZK512.4): Signal recognition particle 9 kDa protein [K03109]
* asna-1 (CELE_ZK637.5): ATPase asna-1 [K01551; EC 7.3.2.7, 7.3.-.-]
